A KEGG organism pathway
Organism: Latimeria chalumnae (coelacanth) (Eukaryotes > Animals > Fishes > Coelacanthiformes)
Projected from a reference pathway through KEGG orthologs, so not all of it need apply to this organism.

Interactions and regulation (reference wiring, genes placed by orthology):
Key: -> activation, -| inhibition, => induced expression, =| repressed expression, --- binding, -+- dissociation, ..> indirect effect, -/- lost interaction, ... state change.
NECTIN1B group (NECTIN1B, NECTIN3, NECTIN4A, 102356984 [NECTIN1], 102359752 [NECTIN1], 102358583 [NECTIN1]) --- NECTIN1B group
NECTIN1B group -> PARD3AA
NECTIN1B group ..> SRC
SRC -> FARP2 (phosphorylation)
SRC ..> RAC1A group (RAC1A, RAC2, RAC3, 102352006 [RAC1])
FARP2 -> CDC42
CDC42 -> WASL/WASLA/102346266 [WASL]; WAS; IQGAP1
CDC42 ..> RAC1A group
WASL/WASLA/102346266 [WASL] -> ACTB2 group (ACTB2, ACTRT3, 102366223 [ACTB_G1], 102366472 [ACTB_G1])
ACTB2 group --- ACTN1/ACTN4; VCLA; TJP1A; CTNNA1 group (CTNNA1, CTNNA2, 102349035 [CTNNA], 102358698 [CTNNA])
ACTN1/ACTN4 --- LMO7A; SSX2IPA/102366311 [SSX2IP]
LMO7A --- AFDNA
AFDNA --- NECTIN1B group
AFDNA -> ACTB2 group
SSX2IPA/102366311 [SSX2IP] --- AFDNA
CTNNA1 group --- ACTN1/ACTN4; VCLA; CTNNB1
VCLA --- SORBS1
SORBS1 --- AFDNA
WAS -> ACTB2 group
IQGAP1 -> ACTB2 group
RAC1A group -> IQGAP1; the complex of WASF2/WASF3/102362853 [WASF3] + BAIAP2/102360735 [BAIAP2]
the complex of WASF2/WASF3/102362853 [WASF3] + BAIAP2/102360735 [BAIAP2] -> ACTB2 group
CTNND1 -> CDC42 group (RAC1A, CDC42, RAC2, RAC3, 102352006 [RAC1])
CDC42 group -| IQGAP1
ACP1 -> CTNNB1 (dephosphorylation)
PTPRM -> CTNNB1; CTNND1 (dephosphorylation)
CDH1/102364978 [CDH1]/102359919 [CDH1] --- CDH1/102364978 [CDH1]/102359919 [CDH1]; CTNNB1
CSNK2A1 group (CSNK2A1, ZGC:86598, CSNK2A2B, CSNK2B) -> CTNNB1 (phosphorylation)
RHOCB/RHOA/102348524 [RHOA] -> ACTB2 group
PTPRB -> CTNNB1 (dephosphorylation)
PTPRF -> CTNNB1 (dephosphorylation)
PTPN1 -> CTNNB1 (dephosphorylation)
102352106 [PTPN6] -> CTNND1 (dephosphorylation)
CTNND1 -| RHOCB/RHOA/102348524 [RHOA]
TCF7 group (TCF7, TCF7L1, TCF7L2, LEF1) --- CTNNB1
IGF1RA -| CTNNB1 (phosphorylation)
CTNNB1 -> CTNNB1
CDH1/102364978 [CDH1]/102359919 [CDH1] -+- CDH1/102364978 [CDH1]/102359919 [CDH1]; CTNNB1
IQGAP1 -| CTNNB1
SRC -| CTNNB1 (phosphorylation)
YES1 -| CTNND1 (phosphorylation)
YES1 -> FYNB; FER/102348861 [FER] (phosphorylation)
FER/102348861 [FER] -| CTNNB1; CTNND1 (phosphorylation)
FYNB -| CTNNB1; CTNND1 (phosphorylation)
CTNNA1 group -+- CTNNB1; ACTB2 group
CTNNA1 group --- TJP1A; AFDNA
ACTB2 group --- AFDNA
CDH5 --- CDH5
CDH5 --- CTNNB1
CTNNB1 --- CCM2
CCM2 --- PDCD10A; SMURF1/SMURF2
SMURF1/SMURF2 -| RHOCB/RHOA/102348524 [RHOA] (ubiquitination)
RHOCB/RHOA/102348524 [RHOA] -> ROCK1/ROCK2A
ROCK1/ROCK2A -> MYL2B group (MYL2B, MYL5, MYL7, MYL9, MYL10, MYL12.1, MYLPF) (phosphorylation)
MET -| CTNND1; CTNNB1 (phosphorylation)
ERBB2 -| CTNND1; CTNNB1 (phosphorylation)
ERBB2 ..> MAPK1/102354262 [ERK]
MAPK1/102354262 [ERK] ..> SNAI2
FGFR1 ..> SNAI1
TGFBR2B/TGFBR2L/TGFBR1B ..> SNAI1; the complex of SMAD10A/SMAD4A + SMAD3B
KRIT1 --- CCM2; RAP1AA/RAP1B
RAP1AA/RAP1B --- the complex of RASIP1 + RADIL/RADIL2A
ARHGAP29 --- RASIP1
ARHGAP29 -| RHOCB/RHOA/102348524 [RHOA]
RASIP1 --- the complex of RASIP1 + RADIL/RADIL2A
MAP3K7 -> NLK2/102353948 [NLK] (phosphorylation)

Genes:
NECTIN1B (102354111): nectin cell adhesion molecule 1 [K06081]
102356984: nectin-1-like [K06081]
102359752: nectin-1-like [K06081]
102358583: nectin-1-like [K06081]
NECTIN3 (102366171): nectin cell adhesion molecule 3 [K06592]
NECTIN4A (102352699): nectin cell adhesion molecule 4 [K06593]
PARD3AA (102358408): par-3 family cell polarity regulator [K04237]
SRC (102360542): SRC proto-oncogene, non-receptor tyrosine kinase [K05704; EC 2.7.10.2]
FARP2 (102365267): FERM, RhoGEF and pleckstrin domain-containing protein 2 [K06082]
CDC42 (102358869): cell division cycle 42 [K04393]
RAC1A (102367135): ras-related C3 botulinum toxin substrate 1 (rho family, small GTP binding protein Rac1) [K04392]
102352006: ras-related C3 botulinum toxin substrate 1-like [K04392]
RAC2 (102351732): ras-related C3 botulinum toxin substrate 2 [K07860]
RAC3 (102364586): ras-related C3 botulinum toxin substrate 3 (rho family, small GTP binding protein Rac3) [K07861]
WASL (102361727): Wiskott-Aldrich syndrome like [K23612]
102346266: neural Wiskott-Aldrich syndrome protein-like [K23612]
WASLA (102357229): neural Wiskott-Aldrich syndrome protein-like [K23612]
WAS (102351644): Wiskott-Aldrich syndrome [K05747]
IQGAP1 (102355177): IQ motif containing GTPase activating protein 1 [K16848]
BAIAP2 (102352805): BAI1 associated protein 2 [K05627]
102360735: brain-specific angiogenesis inhibitor 1-associated protein 2-like [K05627]
WASF2 (102347776): WAS protein family member 2 [K05748]
WASF3 (102363912): WAS protein family member 3 [K06083]
102362853: wiskott-Aldrich syndrome protein family member 3-like [K06083]
AFDNA (102354328): afadin, adherens junction formation factor [K05702]
LMO7A (102364034): LIM domain 7 [K06084]
SSX2IPA (102366265): SSX family member 2 interacting protein [K06085]
102366311: afadin- and alpha-actinin-binding protein-like [K06085]
SORBS1 (102346818): sorbin and SH3 domain containing 1 [K06086]
ACTN1 (102358724): actinin alpha 1 [K05699]
ACTN4 (102356889): actinin alpha 4 [K05699]
VCLA (102356727): vinculin [K05700]
TJP1A (102359541): tight junction protein 1 [K05701]
102364978: B-cadherin-like [K05689]
102359919: cadherin-1-like [K05689]
CDH1 (102361385): cadherin 1 [K05689]
CTNND1 (102358731): catenin delta 1 [K05690]
CTNNB1 (102351770): catenin beta 1 [K02105]
102349035: catenin alpha-3-like [K05691]
CTNNA1 (102345773): catenin alpha 1 [K05691]
102358698: catenin alpha-2-like [K05691]
CTNNA2 (102352769): catenin alpha 2 [K05691]
102366223: actin, cytoplasmic type 5-like [K05692]
ACTB2 (102362654): actin beta [K05692]
102366472: actin, cytoplasmic type 5 [K05692]
ACTRT3 (102352163): actin related protein T3 [K05692]
RHOCB (102351192): ras homolog family member C [K04513]
RHOA (102363105): ras homolog family member A [K04513]
102348524: rho-related GTP-binding protein RhoC [K04513]
ACP1 (102355695): acid phosphatase 1, soluble [K14394; EC 3.1.3.2, 3.1.3.48]
PTPRM (102359248): receptor-type tyrosine-protein phosphatase mu [K05693; EC 3.1.3.48]
PTPRB (102351226): protein tyrosine phosphatase, receptor type B [K05694; EC 3.1.3.48]
PTPRF (102351665): protein tyrosine phosphatase, receptor type F [K05695; EC 3.1.3.48]
PTPN1 (102351595): protein tyrosine phosphatase, non-receptor type 1 [K05696; EC 3.1.3.48]
102352106: tyrosine-protein phosphatase non-receptor type 6-like [K05697; EC 3.1.3.48]
CSNK2A1 (102348027): casein kinase II subunit alpha [K03097; EC 2.7.11.1]
ZGC:86598 (102357461): casein kinase II subunit alpha-like [K03097; EC 2.7.11.1]
CSNK2A2B (102348375): casein kinase 2 alpha 2 [K03097; EC 2.7.11.1]
CSNK2B (102357955): casein kinase 2 beta [K03115]
TCF7 (102350321): transcription factor 7 (T-cell specific, HMG-box) [K02620]
TCF7L1 (102364488): transcription factor 7 like 1 [K04490]
TCF7L2 (102346208): transcription factor 7 like 2 [K04491]
LEF1 (102354030): lymphoid enhancer binding factor 1 [K04492]
IGF1RA (102367342): insulin like growth factor 1 receptor [K05087; EC 2.7.10.1]
MET (102366006): MET proto-oncogene, receptor tyrosine kinase [K05099; EC 2.7.10.1]
ERBB2 (102348821): erb-b2 receptor tyrosine kinase 2 [K05083; EC 2.7.10.1]
FGFR1 (102361014): fibroblast growth factor receptor 1 [K04362; EC 2.7.10.1]
FER (102345488): FER tyrosine kinase [K08889; EC 2.7.10.2]
102348861: tyrosine-protein kinase Fer-like [K08889; EC 2.7.10.2]
FYNB (102354666): FYN proto-oncogene, Src family tyrosine kinase [K05703; EC 2.7.10.2]
YES1 (102349447): YES proto-oncogene 1, Src family tyrosine kinase [K05705; EC 2.7.10.2]
MAPK1 (102355992): mitogen-activated protein kinase 1 [K04371; EC 2.7.11.24]
102354262: mitogen-activated protein kinase 3 [K04371; EC 2.7.11.24]
SNAI2 (102351855): snail family transcriptional repressor 2 [K05706]
SNAI1 (102357076): snail family transcriptional repressor 1 [K05707]
TGFBR1B (102350402): transforming growth factor beta receptor 1 [K04674; EC 2.7.11.30]
TGFBR2B (102346621): transforming growth factor beta receptor 2 [K04388; EC 2.7.11.30]
TGFBR2L (102356233): TGF-beta receptor type-2-like [K04388; EC 2.7.11.30]
SMAD3B (102356317): SMAD family member 3 [K23605]
SMAD10A (102358988): mothers against decapentaplegic homolog 4-like [K04501]
SMAD4A (102353847): SMAD family member 4 [K04501]
CREBBPA (102363820): CREB binding protein [K04498; EC 2.3.1.48]
102352539: histone acetyltransferase p300-like [K04498; EC 2.3.1.48]
MAP3K7 (102358159): mitogen-activated protein kinase kinase kinase 7 [K04427; EC 2.7.11.25]
NLK2 (102352356): nemo like kinase [K04468; EC 2.7.11.24]
102353948: serine/threonine-protein kinase NLK2 [K04468; EC 2.7.11.24]
CDH5 (102359438): cadherin 5 [K06533]
KRIT1 (102346490): KRIT1, ankyrin repeat containing [K17705]
CCM2 (102356098): CCM2 scaffolding protein [K26416]
PDCD10A (102361622): programmed cell death 10 [K18269]
SMURF1 (102364698): SMAD specific E3 ubiquitin protein ligase 1 [K04678; EC 2.3.2.26]
SMURF2 (102353199): SMAD specific E3 ubiquitin protein ligase 2 [K04678; EC 2.3.2.26]
RAP1AA (102354992): RAP1A, member of RAS oncogene family [K04353]
RAP1B (102354357): RAP1B, member of RAS oncogene family [K07836]
RASIP1 (102347573): Ras interacting protein 1 [K26417]
RADIL (102351993): Rap associating with DIL domain [K26418]
RADIL2A (102357035): ras-associating and dilute domain-containing protein-like [K26418]
ARHGAP29 (102356426): Rho GTPase activating protein 29 [K20644]
ROCK1 (102350260): Rho associated coiled-coil containing protein kinase 1 [K04514; EC 2.7.11.39]
ROCK2A (102354777): Rho associated coiled-coil containing protein kinase 2 [K17388; EC 2.7.11.39]
MYL2B (102362592): myosin light chain 2 [K10351]
MYL5 (102348633): myosin light chain 5 [K12753]
MYL7 (102364976): myosin light chain 7 [K12754]
MYL9 (102365825): myosin light chain 9 [K12755]
MYL10 (102366316): myosin light chain 10 [K12756]
MYL12.1 (102346545): myosin regulatory light chain 2, smooth muscle minor isoform [K12757]
MYLPF (102348776): myosin light chain, phosphorylatable, fast skeletal muscle [K12758]

The pathway described above: Adherens junction - Latimeria chalumnae (coelacanth)
KEGG pathway lcm04520
Class: Cellular Processes > Cellular community - eukaryotes

Cell-cell adherens junctions (AJs), the most common type of intercellular adhesions, are important for maintaining tissue architecture and cell polarity and can limit cell movement and proliferation. At AJs, E-cadherin serves as an essential cell adhesion molecules (CAMs). The cytoplasmic tail binds beta-catenin, which in turn binds alpha-catenin. Alpha-catenin is associated with F-actin bundles directly and indirectly. The integrity of the cadherin-catenin complex is negatively regulated by phosphorylation of beta-catenin by receptor tyrosine kinases (RTKs) and cytoplasmic tyrosine kinases (Fer, Fyn, Yes, and Src), which leads to dissociation of the cadherin-catenin complex. Integrity of this complex is positively regulated by beta -catenin phosphorylation by casein kinase II, and dephosphorylation by protein tyrosine phosphatases. Changes in the phosphorylation state of beta-catenin affect cell-cell adhesion, cell migration and the level of signaling beta-catenin. Wnt signaling acts as a positive regulator of beta-catenin by inhibiting beta-catenin degradation, which stabilizes beta-catenin, and causes its accumulation. Cadherin may acts as a negative regulator of signaling beta-catenin as it binds beta-catenin at the cell surface and thereby sequesters it from the nucleus. Nectins also function as CAMs at AJs, but are more highly concentrated at AJs than E-cadherin. Nectins transduce signals through Cdc42 and Rac, which reorganize the actin cytoskeleton, regulate the formation of AJs, and strengthen cell-cell adhesion.

Related pathways:
MAPK signaling pathway; Cytokine-cytokine receptor interaction; Wnt signaling pathway; TGF-beta signaling pathway; Tight junction; Regulation of actin cytoskeleton
